2763667.3 (emmamglass/ProbioticsAndWomensHealth): Ubiquinone and other terpenoid-quinone biosynthesis
Organism: Wansuia hejianensis
13 reactions and 17 genes.
The model file names no subsystems; reactions are grouped by the subsystem or pathway that their identifiers have in BiGG, VMH, KEGG or MetaCyc, so a group may be only a fragment of its pathway.
The model names genes by KEGG entries, such as kpn:KPN_01161. These are probably homologs, not this organism's own genes.

- 2-Polyprenylphenol + CO2 <=> 4-Hydroxy-3-polyprenylbenzoate + H+ in the cytosol. 4-hydroxy-3-polyprenylbenzoate carboxy-lyase (EC 4.1.1.-), encoded by kpn:KPN_01161 or cbut:ATN24_18705.
- S-Adenosyl-L-methionine + 2-Octaprenyl-3-methyl-5-hydroxy-6-methoxy-1,4-benzoquinone <=> S-Adenosyl-homocysteine + Ubiquinone-8 + 3 H+ in the cytosol. R05614 (EC 2.1.1.64), encoded by geo:Geob_0966 or bhud:A6A11_02435 or blau:DQQ01_10870.
- 2-Octaprenyl-6-hydroxyphenol + S-Adenosyl-L-methionine <=> 2-Octaprenyl-6-methoxyphenol + S-Adenosyl-homocysteine + H+ in the cytosol. S-Adenosyl-L-Methionine:3-(All-Trans-Octaprenyl)Benzene-1,2-Diol 2-O-Methyltransferase (EC 2.1.1.222), encoded by geo:Geob_0966 or bhud:A6A11_02435 or blau:DQQ01_10870.
- 3-Polyprenylcatechol + S-Adenosyl-L-methionine <=> 2-Polyprenyl-6-methoxyphenol + S-Adenosyl-homocysteine + H+ in the cytosol. S-Adenosyl-L-Methionine:3-Polyprenylcatechol 1-O-Methyltransferase; (EC 2.1.1.-, 2.1.1.222), encoded by geo:Geob_0966 or bhud:A6A11_02435 or blau:DQQ01_10870.
- 2-Polyprenyl-3-methyl-5-hydroxy-6-methoxy-1,4-benzoquinone + S-Adenosyl-L-methionine <=> Q + S-Adenosyl-homocysteine in the cytosol. R08781 (EC 2.1.1.114, 2.1.1.64), encoded by geo:Geob_0966 or bhud:A6A11_02435 or blau:DQQ01_10870.
- 2-Polyprenyl-6-methoxy-1,4-benzoquinone + S-Adenosyl-L-methionine <=> 2-Polyprenyl-3-methyl-6-methoxy-1,4-benzoquinone + S-Adenosyl-homocysteine + H+ in the cytosol. R08774 (EC 2.1.1.201), encoded by scw:TU94_03795 or cpb:Cphamn1_1509 or chd:Calhy_2327.
- 2dmmq7 + S-Adenosyl-L-methionine <=> S-Adenosyl-homocysteine + H+ + mql7 in the cytosol. S-Adenosyl-L-Methione:Demethylmenaquinone Methyltransferase (EC 2.1.1.163), encoded by scw:TU94_03795 or cpb:Cphamn1_1509 or chd:Calhy_2327.
- Demethylmenaquinol + S-Adenosyl-L-methionine <=> S-Adenosyl-homocysteine + H+ + Menaquinol in the cytosol. S-adenosyl-L-methione:demethylmenaquinol methyltransferase (EC 2.1.1.163), encoded by scw:TU94_03795 or cpb:Cphamn1_1509 or chd:Calhy_2327.
- mql7 + NADH + H+ <=> Menaquinol + NAD in the cytosol. Nadh:Menaquinone Oxidoreductase (EC 1.6.5.2), encoded by nth:Nther_0880 or mtp:Mthe_1261.
- L-Tyrosine + 2-Oxoglutarate <=> p-hydroxyphenylpyruvate + L-Glutamate in the cytosol. Tyrosine Transaminase (EC 2.6.1.1, 2.6.1.5, 2.6.1.57), encoded by mdv:C5Q96_00430 or amt:Amet_0504 or cle:Clole_3433 or ccel:CCDG5_1034 or cia:BEN51_06505 or rim:ROI_38050.
- 2-Methyl-6-phytylquinol + S-Adenosyl-L-methionine => 2,3-Dimethyl-5-phytylquinol + S-Adenosyl-homocysteine + H+ in the cytosol. R07501 (EC 2.1.1.-, 2.1.1.295), encoded by scar:DWB96_02690.
- 2-Octaprenyl-6-methoxy-1,4-benzoquinone + S-Adenosyl-L-methionine => 2-Octaprenyl-3-methyl-6-methoxy-1,4-benzoquinone + S-Adenosyl-homocysteine + H+ in the cytosol. rxn03397_c (EC 2.1.1.201), encoded by scw:TU94_03795 or cpb:Cphamn1_1509 or chd:Calhy_2327.
- Demethylphylloquinone + S-Adenosyl-L-methionine => Vitamin K1 + S-Adenosyl-homocysteine + H+ in the cytosol. rxn04674 (EC 2.1.1.163), encoded by scw:TU94_03795 or cpb:Cphamn1_1509 or chd:Calhy_2327.

Genes: kpn:KPN_01161, cbut:ATN24_18705, geo:Geob_0966, bhud:A6A11_02435, blau:DQQ01_10870, nth:Nther_0880, mtp:Mthe_1261, mdv:C5Q96_00430, amt:Amet_0504, cle:Clole_3433, ccel:CCDG5_1034, cia:BEN51_06505, rim:ROI_38050, scar:DWB96_02690, scw:TU94_03795, cpb:Cphamn1_1509, chd:Calhy_2327